Organism: Tripterygium wilfordii
Source: MapMan bin assignment (PLAZA 5.0)

Genes assigned to this bin (2):
- TWI63G1490
- TWI09G0526

MapMan bin: Vesicle trafficking > post-Golgi trafficking > target membrane fusion > membrane fusion complexes > Qb-type SNARE components > Sec20-group component
Identifier: 22.3.5.1.2.5
Parent bin: Vesicle trafficking > post-Golgi trafficking > target membrane fusion > membrane fusion complexes > Qb-type SNARE components
